# Photosynthesis > photophosphorylation > photosystem II > repair and reassembly cycle > assembly factor (HHL1)

Organism: Chlamydomonas reinhardtii
Source: MapMan bin assignment (PLAZA 5.0)

Genes assigned to this bin (1):
- CHLRE_03g146167v5 (uncharacterized protein)

Identifier: 1.1.1.4.6
Parent bin: Photosynthesis > photophosphorylation > photosystem II > repair and reassembly cycle
